# Sulfur metabolism - Lysinibacillus varians
KEGG pathway lgy00920
Organism: Lysinibacillus varians (Prokaryotes > Bacteria > Bacilli > Lysinibacillus)
Genes are placed on KEGG's reference pathway by orthology. The organism may not use every step.
Class: Metabolism > Energy metabolism

Sulfur is an essential element for life and the metabolism of organic sulfur compounds plays an important role in the global sulfur cycle. Sulfur occurs in various oxidation states ranging from +6 in sulfate to -2 in sulfide (H2S). Sulfate reduction can occur in both an energy consuming assimilatory pathway and an energy producing dissimilatory pathway. The assimilatory pathway, which is found in a wide range of organisms, produces reduced sulfur compounds for the biosynthesis of S-containing amino acids and does not lead to direct excretion of sulfide. In the dissimilatory pathway, which is restricted to obligatory anaerobic bacterial and archaeal lineages, sulfate (or sulfur) is the terminal electron acceptor of the respiratory chain producing large quantities of inorganic sulfide. Both pathways start from the activation of sulfate by reaction with ATP to form adenylyl sulfate (APS). In the assimilatory pathway APS is converted to 3'-phosphoadenylyl sulfate (PAPS) and then reduced to sulfite, and sulfite is further reduced to sulfide by the assimilatory sulfite reductase. In the dissimilatory pathway APS is directly reduced to sulfite, and sulfite is further reduced to sulfide by the dissimilatory sulfite reductase. The capacity for oxidation of sulfur is quite widespread among bacteria and archaea, comprising phototrophs and chemolithoautotrophs. The SOX (sulfur-oxidation) system is a well-known sulfur oxidation pathway and is found in both photosynthetic and non-photosynthetic sulfur-oxidizing bacteria. Green sulfur bacteria and purple sulfur bacteria carry out anoxygenic photosynthesis with reduced sulfur compounds such as sulfide and elemental sulfur, as well as thiosulfate (in some species with the SOX system), as the electron donor for photoautotrophic growth. In some chemolithoautotrophic sulfur oxidizers (such as Thiobacillus denitrificans), it has been suggested that dissimilatory sulfur reduction enzymes operate in the reverse direction, forming a sulfur oxidation pathway from sulfite to APS and then to sulfate.

Assimilatory sulfate reduction, sulfate => H2S (module M00176, complete in this genome)
Step 1: Sulfate <=> Adenylyl sulfate. ATP + Sulfate <=> Diphosphate + Adenylyl sulfate (R00529, EC 2.7.7.4). Catalysed by sulfate adenylyltransferase: sat (T479_18480).
Step 2: Adenylyl sulfate => 3'-Phosphoadenylyl sulfate. ATP + Adenylyl sulfate <=> ADP + 3'-Phosphoadenylyl sulfate (R00509, EC 2.7.1.25). Catalysed by adenylylsulfate kinase: T479_18475.
Step 3: 3'-Phosphoadenylyl sulfate => Sulfite. Thioredoxin + 3'-Phosphoadenylyl sulfate <=> Thioredoxin disulfide + Sulfite + Adenosine 3',5'-bisphosphate (R02021, EC 1.8.4.8). Catalysed by phosphoadenosine phosphosulfate reductase: T479_18490.
Step 4: Sulfite <=> Hydrogen sulfide. Hydrogen sulfide + 3 NADP+ + 3 H2O <=> Sulfite + 3 NADPH + 3 H+ (R00858, EC 1.8.1.2). Catalysed by sulfite reductase (NADPH) flavoprotein alpha-component: cysJ (T479_18520); sulfite reductase (NADPH) hemoprotein beta-component: T479_18515.

Cysteine biosynthesis, serine => cysteine (module M00021, complete in this genome)
Step 1: L-Serine => O-Acetyl-L-serine. L-Serine + Acetyl-CoA <=> O-Acetyl-L-serine + CoA (R00586, EC 2.3.1.30). Catalysed by serine O-acetyltransferase: T479_23055.
Step 2: O-Acetyl-L-serine + Hydrogen sulfide => L-Cysteine. O-Acetyl-L-serine + Hydrogen sulfide <=> L-Cysteine + Acetate (R00897, EC 2.5.1.47). Catalysed by cysteine synthase: T479_00475, T479_15400.

Further reactions
  3'-Phosphoadenylyl sulfate => Adenylyl sulfate. 3'-Phosphoadenylyl sulfate + H2O <=> Adenylyl sulfate + Orthophosphate (R00508, EC 3.1.3.7). Catalysed by bifunctional oligoribonuclease and PAP phosphatase NrnA: T479_17565.
  O-Succinyl-L-homoserine + Hydrogen sulfide => Succinate + L-Homocysteine. O-Succinyl-L-homoserine + Hydrogen sulfide <=> L-Homocysteine + Succinate (R01288, EC 2.5.1.48). Catalysed by cystathionine gamma-synthase: T479_13720.
  Hydrogen sulfide => Polysulfide. n Hydrogen sulfide + n Quinone <=> Polysulfide + n Hydroquinone (R10152, EC 1.8.5.4). Catalysed by sulfide:quinone oxidoreductase: T479_09225.
  Thiosulfate => Sulfite. Thiosulfate + Cyanide ion <=> Sulfite + Thiocyanate (R01931, EC 2.8.1.1). Catalysed by thiosulfate/3-mercaptopyruvate sulfurtransferase: T479_08395.
  L-Homoserine => O-Succinyl-L-homoserine. Succinyl-CoA + L-Homoserine <=> CoA + O-Succinyl-L-homoserine (R01777, EC 2.3.1.46). Catalysed by homoserine O-succinyltransferase/O-acetyltransferase: T479_10565.
  Alkanesulfonate => Sulfite. Alkanesulfonate + Reduced FMN + Oxygen <=> Aldehyde + FMN + Sulfite + H2O (R07210, EC 1.14.14.5). Catalysed by FMN reductase: T479_03770, T479_02180.
  Methanesulfonic acid => Sulfite. Methanesulfonic acid + Reduced FMN + Oxygen <=> FMN + Sulfite + H2O + Formaldehyde (R10206, EC 1.14.14.34, 1.14.14.5). Catalysed by FMN reductase: T479_03770, T479_02180.

Other genes on the map
  T479_18495: sulfate transporter subunit [K23163]
  T479_18500: sulfate ABC transporter permease [K02046]
  T479_18505: sulfate ABC transporter permease [K02047]
  T479_18510: sulfate ABC transporter ATP-binding protein [K02045; EC 7.3.2.3]

Modules complete in this genome
  Cysteine biosynthesis, serine => cysteine (M00021)
  Assimilatory sulfate reduction, sulfate => H2S (M00176)
